Lipoprotein biosynthesis (signal peptide cleavage) in Gracilimonas mengyeensis

Class: Protein modification. Proteins placed by automatic annotation (unreviewed entries).

Other members. Genes: lspA (SAMN06265219_112149, A0A521EM28)
